# Glycerophospholipid metabolism - Achromobacter denitrificans
KEGG pathway adt00564
Organism: Achromobacter denitrificans (Prokaryotes > Bacteria > Betaproteobacteria > Achromobacter)
Derived from the reference map by orthology, which does not show that the pathway is active here.
Class: Metabolism > Lipid metabolism

## Phosphatidylethanolamine (PE) biosynthesis, PA => PS => PE (module M00093, complete in this genome)
Step 1: Phosphatidate => CDP-diacylglycerol. CTP + Phosphatidate <=> Diphosphate + CDP-diacylglycerol (R01799, EC 2.7.7.41). Catalysed by phosphatidate cytidylyltransferase: APT56_12265.
Step 2: CDP-diacylglycerol => Phosphatidylserine. CDP-diacylglycerol + L-Serine <=> CMP + Phosphatidylserine (R01800, EC 2.7.8.8). Catalysed by CDP-diacylglycerol---serine O-phosphatidyltransferase: APT56_05890.
Step 3: Phosphatidylserine => Phosphatidylethanolamine. Phosphatidylserine <=> Phosphatidylethanolamine + CO2 (R02055, EC 4.1.1.65). Catalysed by phosphatidylserine decarboxylase: APT56_14455.

## Further reactions
- 1,2-Diacyl-sn-glycerol => Phosphatidate. ATP + 1,2-Diacyl-sn-glycerol <=> ADP + Phosphatidate (R02240, EC 2.7.1.107). Catalysed by diacylglycerol kinase (ATP): APT56_24335.
- Phosphatidylcholine => Choline phosphate + 1,2-Diacyl-sn-glycerol. Phosphatidylcholine + H2O <=> 1,2-Diacyl-sn-glycerol + Choline phosphate (R01312, EC 3.1.4.3). Catalysed by phospholipase C: APT56_06605, APT56_09030, APT56_11710, APT56_23735.
- sn-Glycero-3-phosphocholine => sn-Glycerol 3-phosphate + Choline. sn-Glycero-3-phosphocholine + H2O <=> Choline + sn-Glycerol 3-phosphate (R01030, EC 3.1.4.46). Catalysed by glycerophosphoryl diester phosphodiesterase: APT56_15110.
- sn-Glycerol 3-phosphate <=> Glycerone phosphate. sn-Glycerol 3-phosphate + NAD+ <=> Glycerone phosphate + NADH + H+ (R00842, EC 1.1.1.94). Catalysed by glycerol-3-phosphate dehydrogenase (NAD(P)+): APT56_26410.
- 1-Acyl-sn-glycerol 3-phosphate => Phosphatidate. Phosphatidate + CoA <=> 1-Acyl-sn-glycerol 3-phosphate + Acyl-CoA (R02241, EC 2.3.1.51). Catalysed by 1-acyl-sn-glycerol-3-phosphate acyltransferase: APT56_03180, APT56_04690.
- sn-Glycerol 3-phosphate <=> Glycerone phosphate. sn-Glycerol 3-phosphate + NADP+ <=> Glycerone phosphate + NADPH + H+ (R00844, EC 1.1.1.94). Catalysed by glycerol-3-phosphate dehydrogenase (NAD(P)+): APT56_26410.
- sn-Glycerol 3-phosphate <=> Glycerone phosphate. sn-Glycerol 3-phosphate + FAD <=> Glycerone phosphate + FADH2 (R00848, EC 1.1.5.3). Catalysed by glycerol-3-phosphate dehydrogenase: APT56_15450, APT56_17865.
- sn-Glycerol 3-phosphate => 1-Acyl-sn-glycerol 3-phosphate. Acyl phosphate + sn-Glycerol 3-phosphate <=> 1-Acyl-sn-glycerol 3-phosphate + Orthophosphate (R12241, EC 2.3.1.275). Catalysed by acyl phosphate:glycerol-3-phosphate acyltransferase: APT56_15180.
- Phosphatidylethanolamine => Ethanolamine phosphate + 1,2-Diacyl-sn-glycerol. Phosphatidylethanolamine + H2O <=> 1,2-Diacyl-sn-glycerol + Ethanolamine phosphate (R02052, EC 3.1.4.3). Catalysed by phospholipase C: APT56_06605, APT56_09030, APT56_11710, APT56_23735.
- sn-Glycero-3-phosphoethanolamine => Ethanolamine + sn-Glycerol 3-phosphate. sn-Glycero-3-phosphoethanolamine + H2O <=> Ethanolamine + sn-Glycerol 3-phosphate (R01470, EC 3.1.4.46). Catalysed by glycerophosphoryl diester phosphodiesterase: APT56_15110.
- CDP-diacylglycerol => Phosphatidylglycerophosphate. CDP-diacylglycerol + sn-Glycerol 3-phosphate <=> CMP + Phosphatidylglycerophosphate (R01801, EC 2.7.8.5). Catalysed by CDP-diacylglycerol---glycerol-3-phosphate 3-phosphatidyltransferase: APT56_21170.
- Phosphatidylglycerophosphate => Phosphatidylglycerol. Phosphatidylglycerophosphate + H2O <=> Phosphatidylglycerol + Orthophosphate (R02029, EC 3.1.3.27). Catalysed by phosphatidylglycerophosphatase A: APT56_24355.
- Phosphatidylglycerol => 1,2-Diacyl-sn-glycerol + 1,2-Diacyl-sn-glycerol. Phosphatidylglycerol + H2O <=> 1,2-Diacyl-sn-glycerol + sn-Glycerol 3-phosphate (R02027, EC 3.1.4.3). Catalysed by phospholipase C: APT56_06605, APT56_09030, APT56_11710, APT56_23735.
- Phosphatidylglycerol => Cardiolipin. 2 Phosphatidylglycerol <=> Cardiolipin + Glycerol (R07390, EC 2.7.8.-). Catalysed by cardiolipin synthase A/B: APT56_08705, APT56_13700, APT56_20750, APT56_27425.
- Phosphatidylglycerol => Cardiolipin. Phosphatidylglycerol + Phosphatidylethanolamine <=> Cardiolipin + Ethanolamine (R11062, EC 2.7.8.-). Catalysed by cardiolipin synthase C: APT56_23460.

## Modules complete in this genome
- Phosphatidylethanolamine (PE) biosynthesis, PA => PS => PE (M00093)
